Organism: Homo sapiens
Evidence: text mining, prediction, high-throughput screens or automatic expansion of pathway diagrams; not curated as such by hand

Text-mined or predicted regulation:
Transcription factors without a cited paper, each regulates transcription of [this gene product]: CEBPA, ETS1, HNF4A [PAZAR, DoRothEA confidence D]

Target: C22orf15
Identifier: Q8WYQ4
Protein name: Uncharacterized protein C22orf15